Organism: Triticum aestivum
Source: PlantRegMap (part 2 of 3)

Genes with the motif in their promoter, continued:
EPlTAEG00000006280, EPlTAEG00000006281, EPlTAEG00000006287, EPlTAEG00000006288, EPlTAEG00000006290, EPlTAEG00000006293, EPlTAEG00000006295, EPlTAEG00000006304, EPlTAEG00000006305, EPlTAEG00000006317, EPlTAEG00000006322, EPlTAEG00000006324, EPlTAEG00000006327, EPlTAEG00000006334, EPlTAEG00000006336, EPlTAEG00000006344, EPlTAEG00000006347, EPlTAEG00000006349, EPlTAEG00000006363, EPlTAEG00000006364, EPlTAEG00000006366, EPlTAEG00000006367, EPlTAEG00000006379, EPlTAEG00000006380, EPlTAEG00000006385,
EPlTAEG00000006387, EPlTAEG00000006389, EPlTAEG00000006392, EPlTAEG00000006396, EPlTAEG00000006399, EPlTAEG00000006419, EPlTAEG00000006421, EPlTAEG00000006422, EPlTAEG00000006423, EPlTAEG00000006430, EPlTAEG00000006434, EPlTAEG00000006445, EPlTAEG00000006461, EPlTAEG00000006474, EPlTAEG00000006477, EPlTAEG00000006478, EPlTAEG00000006483, EPlTAEG00000006484, EPlTAEG00000006485, EPlTAEG00000006486, EPlTAEG00000006487, EPlTAEG00000006493, EPlTAEG00000006498, EPlTAEG00000006499, EPlTAEG00000006502,
EPlTAEG00000006505, EPlTAEG00000006509, EPlTAEG00000006516, EPlTAEG00000006522, EPlTAEG00000006524, EPlTAEG00000006529, EPlTAEG00000006534, EPlTAEG00000006535, EPlTAEG00000006541, EPlTAEG00000006544, EPlTAEG00000006551, EPlTAEG00000006559, EPlTAEG00000006567, EPlTAEG00000006576, EPlTAEG00000006581, EPlTAEG00000006587, EPlTAEG00000006591, EPlTAEG00000006594, EPlTAEG00000006600, EPlTAEG00000006601, EPlTAEG00000006605, EPlTAEG00000006608, EPlTAEG00000006625, EPlTAEG00000006633, EPlTAEG00000006642,
EPlTAEG00000006656, EPlTAEG00000006662, EPlTAEG00000006666, EPlTAEG00000006668, EPlTAEG00000006672, EPlTAEG00000006676, EPlTAEG00000006688, EPlTAEG00000006693, EPlTAEG00000006701, EPlTAEG00000006707, EPlTAEG00000006713, EPlTAEG00000006718, EPlTAEG00000006720, EPlTAEG00000006721, EPlTAEG00000006724, EPlTAEG00000006725, EPlTAEG00000006734, EPlTAEG00000006738, EPlTAEG00000006743, EPlTAEG00000006748, EPlTAEG00000006752, EPlTAEG00000006756, EPlTAEG00000006757, EPlTAEG00000006758, EPlTAEG00000006760,
EPlTAEG00000006762, EPlTAEG00000006764, EPlTAEG00000006766, EPlTAEG00000006768, EPlTAEG00000006771, EPlTAEG00000006776, EPlTAEG00000006790, EPlTAEG00000006793, EPlTAEG00000006794, EPlTAEG00000006804, EPlTAEG00000006811, EPlTAEG00000006814, EPlTAEG00000006827, EPlTAEG00000006830, EPlTAEG00000006832, EPlTAEG00000006834, EPlTAEG00000006836, EPlTAEG00000006838, EPlTAEG00000006844, EPlTAEG00000006849, EPlTAEG00000006852, EPlTAEG00000006856, EPlTAEG00000006857, EPlTAEG00000006890, EPlTAEG00000006891,
EPlTAEG00000006893, EPlTAEG00000006897, EPlTAEG00000006902, EPlTAEG00000006904, EPlTAEG00000006905, EPlTAEG00000006925, EPlTAEG00000006931, EPlTAEG00000006945, EPlTAEG00000006948, EPlTAEG00000006966, EPlTAEG00000006970, EPlTAEG00000006976, EPlTAEG00000006979, EPlTAEG00000006987, EPlTAEG00000006995, EPlTAEG00000007001, EPlTAEG00000007007, EPlTAEG00000007009, EPlTAEG00000007010, EPlTAEG00000007012, EPlTAEG00000007014, EPlTAEG00000007015, EPlTAEG00000007016, EPlTAEG00000007024, EPlTAEG00000007026,
EPlTAEG00000007033, EPlTAEG00000007037, EPlTAEG00000007038, EPlTAEG00000007047, EPlTAEG00000007056, EPlTAEG00000007068, EPlTAEG00000007070, EPlTAEG00000007072, EPlTAEG00000007075, EPlTAEG00000007076, EPlTAEG00000007077, EPlTAEG00000007083, EPlTAEG00000007090, EPlTAEG00000007092, EPlTAEG00000007094, EPlTAEG00000007095, EPlTAEG00000007097, EPlTAEG00000007107, EPlTAEG00000007113, EPlTAEG00000007122, EPlTAEG00000007126, EPlTAEG00000007147, EPlTAEG00000007152, EPlTAEG00000007155, EPlTAEG00000007162,
EPlTAEG00000007165, EPlTAEG00000007170, EPlTAEG00000007172, EPlTAEG00000007177, EPlTAEG00000007180, EPlTAEG00000007189, EPlTAEG00000007194, EPlTAEG00000007198, EPlTAEG00000007206, EPlTAEG00000007208, EPlTAEG00000007209, EPlTAEG00000007210, EPlTAEG00000007215, EPlTAEG00000007218, EPlTAEG00000007228, EPlTAEG00000007234, EPlTAEG00000007238, EPlTAEG00000007239, EPlTAEG00000007249, EPlTAEG00000007252, EPlTAEG00000007254, EPlTAEG00000007261, EPlTAEG00000007264, EPlTAEG00000007265, EPlTAEG00000007270,
EPlTAEG00000007271, EPlTAEG00000007273, EPlTAEG00000007282, EPlTAEG00000007284, EPlTAEG00000007288, EPlTAEG00000007298, EPlTAEG00000007301, EPlTAEG00000007302, EPlTAEG00000007316, EPlTAEG00000007317, EPlTAEG00000007324, EPlTAEG00000007337, EPlTAEG00000007343, EPlTAEG00000007363, EPlTAEG00000007371, EPlTAEG00000007372, EPlTAEG00000007373, EPlTAEG00000007385, EPlTAEG00000007392, EPlTAEG00000007403, EPlTAEG00000007407, EPlTAEG00000007410, EPlTAEG00000007414, EPlTAEG00000007418, EPlTAEG00000007420,
EPlTAEG00000007425, EPlTAEG00000007426, EPlTAEG00000007432, EPlTAEG00000007434, EPlTAEG00000007436, EPlTAEG00000007440, EPlTAEG00000007449, EPlTAEG00000007463, EPlTAEG00000007466, EPlTAEG00000007469, EPlTAEG00000007473, EPlTAEG00000007478, EPlTAEG00000007481, EPlTAEG00000007482, EPlTAEG00000007483, EPlTAEG00000007492, EPlTAEG00000007495, EPlTAEG00000007499, EPlTAEG00000007503, EPlTAEG00000007504, EPlTAEG00000007512, EPlTAEG00000007515, EPlTAEG00000007516, EPlTAEG00000007522, EPlTAEG00000007530,
EPlTAEG00000007531, EPlTAEG00000007534, EPlTAEG00000007541, EPlTAEG00000007544, EPlTAEG00000007549, EPlTAEG00000007552, EPlTAEG00000007566, EPlTAEG00000007567, EPlTAEG00000007568, EPlTAEG00000007569, EPlTAEG00000007576, EPlTAEG00000007577, EPlTAEG00000007579, EPlTAEG00000007590, EPlTAEG00000007594, EPlTAEG00000007614, EPlTAEG00000007616, EPlTAEG00000007617, EPlTAEG00000007624, EPlTAEG00000007627, EPlTAEG00000007631, EPlTAEG00000007633, EPlTAEG00000007644, EPlTAEG00000007652, EPlTAEG00000007655,
EPlTAEG00000007665, EPlTAEG00000007666, EPlTAEG00000007667, EPlTAEG00000007673, EPlTAEG00000007676, EPlTAEG00000007684, EPlTAEG00000007687, EPlTAEG00000007695, EPlTAEG00000007698, EPlTAEG00000007703, EPlTAEG00000007704, EPlTAEG00000007712, EPlTAEG00000007715, EPlTAEG00000007724, EPlTAEG00000007725, EPlTAEG00000007734, EPlTAEG00000007735, EPlTAEG00000007739, EPlTAEG00000007748, EPlTAEG00000007749, EPlTAEG00000007750, EPlTAEG00000007751, EPlTAEG00000007752, EPlTAEG00000007757, EPlTAEG00000007770,
EPlTAEG00000007791, EPlTAEG00000007793, EPlTAEG00000007796, EPlTAEG00000007797, EPlTAEG00000007798, EPlTAEG00000007803, EPlTAEG00000007811, EPlTAEG00000007815, EPlTAEG00000007826, EPlTAEG00000007843, EPlTAEG00000007846, EPlTAEG00000007851, EPlTAEG00000007862, EPlTAEG00000007864, EPlTAEG00000007865, EPlTAEG00000007870, EPlTAEG00000007873, EPlTAEG00000007874, EPlTAEG00000007877, EPlTAEG00000007881, EPlTAEG00000007884, EPlTAEG00000007885, EPlTAEG00000007887, EPlTAEG00000007892, EPlTAEG00000007894,
EPlTAEG00000007895, EPlTAEG00000007898, EPlTAEG00000007907, EPlTAEG00000007908, EPlTAEG00000007913, EPlTAEG00000007917, EPlTAEG00000007921, EPlTAEG00000007922, EPlTAEG00000007932, EPlTAEG00000007938, EPlTAEG00000007942, EPlTAEG00000007943, EPlTAEG00000007946, EPlTAEG00000007948, EPlTAEG00000007949, EPlTAEG00000007953, EPlTAEG00000007955, EPlTAEG00000007959, EPlTAEG00000007961, EPlTAEG00000007975, EPlTAEG00000007996, EPlTAEG00000007997, EPlTAEG00000007999, EPlTAEG00000008003, EPlTAEG00000008005,
EPlTAEG00000008019, EPlTAEG00000008020, EPlTAEG00000008023, EPlTAEG00000008025, EPlTAEG00000008029, EPlTAEG00000008034, EPlTAEG00000008035, EPlTAEG00000008036, EPlTAEG00000008038, EPlTAEG00000008039, EPlTAEG00000008046, EPlTAEG00000008047, EPlTAEG00000008048, EPlTAEG00000008049, EPlTAEG00000008056, EPlTAEG00000008057, EPlTAEG00000008058, EPlTAEG00000008059, EPlTAEG00000008061, EPlTAEG00000008068, EPlTAEG00000008073, EPlTAEG00000008076, EPlTAEG00000008079, EPlTAEG00000008084, EPlTAEG00000008091,
EPlTAEG00000008093, EPlTAEG00000008117, EPlTAEG00000008120, EPlTAEG00000008132, EPlTAEG00000008145, EPlTAEG00000008147, EPlTAEG00000008156, EPlTAEG00000008157, EPlTAEG00000008165, EPlTAEG00000008167, EPlTAEG00000008170, EPlTAEG00000008171, EPlTAEG00000008174, EPlTAEG00000008179, EPlTAEG00000008191, EPlTAEG00000008192, EPlTAEG00000008193, EPlTAEG00000008198, EPlTAEG00000008199, EPlTAEG00000008201, EPlTAEG00000008202, EPlTAEG00000008204, EPlTAEG00000008207, EPlTAEG00000008210, EPlTAEG00000008211,
EPlTAEG00000008213, EPlTAEG00000008225, EPlTAEG00000008238, EPlTAEG00000008239, EPlTAEG00000008252, EPlTAEG00000008253, EPlTAEG00000008254, EPlTAEG00000008257, EPlTAEG00000008260, EPlTAEG00000008266, EPlTAEG00000008269, EPlTAEG00000008273, EPlTAEG00000008276, EPlTAEG00000008279, EPlTAEG00000008281, EPlTAEG00000008293, EPlTAEG00000008296, EPlTAEG00000008297, EPlTAEG00000008299, EPlTAEG00000008301, EPlTAEG00000008308, EPlTAEG00000008313, EPlTAEG00000008322, EPlTAEG00000008339, EPlTAEG00000008345,
EPlTAEG00000008347, EPlTAEG00000008357, EPlTAEG00000008358, EPlTAEG00000008364, EPlTAEG00000008384, EPlTAEG00000008394, EPlTAEG00000008395, EPlTAEG00000008397, EPlTAEG00000008413, EPlTAEG00000008415, EPlTAEG00000008418, EPlTAEG00000008422, EPlTAEG00000008423, EPlTAEG00000008426, EPlTAEG00000008434, EPlTAEG00000008435, EPlTAEG00000008447, EPlTAEG00000008451, EPlTAEG00000008455, EPlTAEG00000008456, EPlTAEG00000008466, EPlTAEG00000008471, EPlTAEG00000008477, EPlTAEG00000008481, EPlTAEG00000008484,
EPlTAEG00000008487, EPlTAEG00000008489, EPlTAEG00000008492, EPlTAEG00000008497, EPlTAEG00000008498, EPlTAEG00000008499, EPlTAEG00000008511, EPlTAEG00000008513, EPlTAEG00000008520, EPlTAEG00000008530, EPlTAEG00000008533, EPlTAEG00000008534, EPlTAEG00000008537, EPlTAEG00000008542, EPlTAEG00000008544, EPlTAEG00000008546, EPlTAEG00000008550, EPlTAEG00000008552, EPlTAEG00000008554, EPlTAEG00000008558, EPlTAEG00000008559, EPlTAEG00000008573, EPlTAEG00000008578, EPlTAEG00000008605, EPlTAEG00000008612,
EPlTAEG00000008626, EPlTAEG00000008627, EPlTAEG00000008631, EPlTAEG00000008632, EPlTAEG00000008637, EPlTAEG00000008639, EPlTAEG00000008642, EPlTAEG00000008648, EPlTAEG00000008657, EPlTAEG00000008662, EPlTAEG00000008664, EPlTAEG00000008665, EPlTAEG00000008666, EPlTAEG00000008668, EPlTAEG00000008672, EPlTAEG00000008674, EPlTAEG00000008683, EPlTAEG00000008684, EPlTAEG00000008686, EPlTAEG00000008693, EPlTAEG00000008694, EPlTAEG00000008708, EPlTAEG00000008710, EPlTAEG00000008715, EPlTAEG00000008731,
EPlTAEG00000008734, EPlTAEG00000008741, EPlTAEG00000008743, EPlTAEG00000008744, EPlTAEG00000008748, EPlTAEG00000008753, EPlTAEG00000008760, EPlTAEG00000008764, EPlTAEG00000008766, EPlTAEG00000008768, EPlTAEG00000008777, EPlTAEG00000008779, EPlTAEG00000008785, EPlTAEG00000008790, EPlTAEG00000008791, EPlTAEG00000008799, EPlTAEG00000008801, EPlTAEG00000008807, EPlTAEG00000008813, EPlTAEG00000008818, EPlTAEG00000008831, EPlTAEG00000008846, EPlTAEG00000008849, EPlTAEG00000008851, EPlTAEG00000008857,
EPlTAEG00000008863, EPlTAEG00000008867, EPlTAEG00000008869, EPlTAEG00000008874, EPlTAEG00000008887, EPlTAEG00000008892, EPlTAEG00000008897, EPlTAEG00000008902, EPlTAEG00000008910, EPlTAEG00000008911, EPlTAEG00000008912, EPlTAEG00000008913, EPlTAEG00000008915, EPlTAEG00000008928, EPlTAEG00000008932, EPlTAEG00000008933, EPlTAEG00000008941, EPlTAEG00000008952, EPlTAEG00000008961, EPlTAEG00000008964, EPlTAEG00000008966, EPlTAEG00000008975, EPlTAEG00000008976, EPlTAEG00000008980, EPlTAEG00000008988,
EPlTAEG00000008992, EPlTAEG00000009006, EPlTAEG00000009011, EPlTAEG00000009012, EPlTAEG00000009013, EPlTAEG00000009019, EPlTAEG00000009021, EPlTAEG00000009027, EPlTAEG00000009034, EPlTAEG00000009042, EPlTAEG00000009049, EPlTAEG00000009056, EPlTAEG00000009059, EPlTAEG00000009060, EPlTAEG00000009064, EPlTAEG00000009072, EPlTAEG00000009073, EPlTAEG00000009074, EPlTAEG00000009080, EPlTAEG00000009081, EPlTAEG00000009082, EPlTAEG00000009083, EPlTAEG00000009089, EPlTAEG00000009091, EPlTAEG00000009094,
EPlTAEG00000009098, EPlTAEG00000009104, EPlTAEG00000009105, EPlTAEG00000009114, EPlTAEG00000009120, EPlTAEG00000009123, EPlTAEG00000009130, EPlTAEG00000009131, EPlTAEG00000009134, EPlTAEG00000009137, EPlTAEG00000009142, EPlTAEG00000009148, EPlTAEG00000009149, EPlTAEG00000009150, EPlTAEG00000009157, EPlTAEG00000009163, EPlTAEG00000009165, EPlTAEG00000009180, EPlTAEG00000009184, EPlTAEG00000009185, EPlTAEG00000009187, EPlTAEG00000009192, EPlTAEG00000009195, EPlTAEG00000009196, EPlTAEG00000009200,
EPlTAEG00000009207, EPlTAEG00000009214, EPlTAEG00000009215, EPlTAEG00000009216, EPlTAEG00000009217, EPlTAEG00000009218, EPlTAEG00000009220, EPlTAEG00000009238, EPlTAEG00000009240, EPlTAEG00000009244, EPlTAEG00000009249, EPlTAEG00000009256, EPlTAEG00000009259, EPlTAEG00000009266, EPlTAEG00000009267, EPlTAEG00000009276, EPlTAEG00000009279, EPlTAEG00000009280, EPlTAEG00000009285, EPlTAEG00000009294, EPlTAEG00000009297, EPlTAEG00000009300, EPlTAEG00000009302, EPlTAEG00000009306, EPlTAEG00000009307,
EPlTAEG00000009311, EPlTAEG00000009314, EPlTAEG00000009328, EPlTAEG00000009334, EPlTAEG00000009337, EPlTAEG00000009340, EPlTAEG00000009344, EPlTAEG00000009369, EPlTAEG00000009373, EPlTAEG00000009374, EPlTAEG00000009386, EPlTAEG00000009387, EPlTAEG00000009392, EPlTAEG00000009393, EPlTAEG00000009396, EPlTAEG00000009399, EPlTAEG00000009401, EPlTAEG00000009402, EPlTAEG00000009404, EPlTAEG00000009411, EPlTAEG00000009412, EPlTAEG00000009424, EPlTAEG00000009427, EPlTAEG00000009429, EPlTAEG00000009434,
EPlTAEG00000009444, EPlTAEG00000009447, EPlTAEG00000009449, EPlTAEG00000009450, EPlTAEG00000009464, EPlTAEG00000009465, EPlTAEG00000009473, EPlTAEG00000009474, EPlTAEG00000009479, EPlTAEG00000009492, EPlTAEG00000009495, EPlTAEG00000009498, EPlTAEG00000009503, EPlTAEG00000009504, EPlTAEG00000009507, EPlTAEG00000009508, EPlTAEG00000009510, EPlTAEG00000009524, EPlTAEG00000009530, EPlTAEG00000009537, EPlTAEG00000009540, EPlTAEG00000009547, EPlTAEG00000009548, EPlTAEG00000009553, EPlTAEG00000009554,
EPlTAEG00000009574, EPlTAEG00000009579, EPlTAEG00000009581, EPlTAEG00000009615, EPlTAEG00000009617, EPlTAEG00000009620, EPlTAEG00000009623, EPlTAEG00000009626, EPlTAEG00000009657, EPlTAEG00000009662, EPlTAEG00000009668, EPlTAEG00000009683, EPlTAEG00000009685, EPlTAEG00000009686, EPlTAEG00000009691, EPlTAEG00000009692, EPlTAEG00000009694, EPlTAEG00000009695, EPlTAEG00000009701, EPlTAEG00000009707, EPlTAEG00000009709, EPlTAEG00000009715, EPlTAEG00000009716, EPlTAEG00000009727, EPlTAEG00000009729,
EPlTAEG00000009739, EPlTAEG00000009742, EPlTAEG00000009745, EPlTAEG00000009752, EPlTAEG00000010071, EPlTAEG00000010154, EPlTAEG00000010164, TRAES3BF001500020CFD_g, TRAES3BF002300100CFD_g, TRAES3BF002800020CFD_g, TRAES3BF003200020CFD_g, TRAES3BF003200020CFD_TG, TRAES3BF006700040CFD_g, TRAES3BF007300240CFD_g, TRAES3BF007800010CFD_g, TRAES3BF007900010CFD_TG, TRAES3BF008100030CFD_g, TRAES3BF009500030CFD_g, TRAES3BF009500060CFD_g, TRAES3BF010400500CFD_g, TRAES3BF010700070CFD_g, TRAES3BF016800100CFD_g, TRAES3BF017100040CFD_g, TRAES3BF017100050CFD_g, TRAES3BF019000120CFD_g,
TRAES3BF020100050CFD_g, TRAES3BF020100080CFD_g, TRAES3BF020100140CFD_g, TRAES3BF020200010CFD_NCG, TRAES3BF021100020CFD_RG, TRAES3BF021300010CFD_RG, TRAES3BF021600280CFD_g, TRAES3BF021900040CFD_g, TRAES3BF024100090CFD_g, TRAES3BF024300220CFD_g, TRAES3BF024700370CFD_g, TRAES3BF025800060CFD_g, TRAES3BF026400030CFD_g, TRAES3BF026700050CFD_g, TRAES3BF028000050CFD_g, TRAES3BF028200010CFD_TG, TRAES3BF028300020CFD_g, TRAES3BF029100010CFD_g, TRAES3BF029700010CFD_g, TRAES3BF030500090CFD_g, TRAES3BF031900080CFD_g, TRAES3BF032300070CFD_ncg, TRAES3BF032400070CFD_TG, TRAES3BF033700010CFD_g, TRAES3BF035200010CFD_g,
TRAES3BF035400010CFD_g, TRAES3BF037500070CFD_g, TRAES3BF038000020CFD_g, TRAES3BF038100010CFD_g, TRAES3BF038200010CFD_g, TRAES3BF039600020CFD_TG, TRAES3BF040600020CFD_g, TRAES3BF044000050CFD_g, TRAES3BF044200050CFD_g, TRAES3BF046300080CFD_g, TRAES3BF046400010CFD_g, TRAES3BF047500140CFD_g, TRAES3BF048700070CFD_g, TRAES3BF050900080CFD_g, TRAES3BF051200100CFD_g, TRAES3BF052700050CFD_g, TRAES3BF053500060CFD_g, TRAES3BF056300010CFD_g, TRAES3BF056300010CFD_NCG, TRAES3BF056700010CFD_g, TRAES3BF057800010CFD_g, TRAES3BF057900020CFD_g, TRAES3BF057900070CFD_g, TRAES3BF062000020CFD_g, TRAES3BF063400030CFD_g,
TRAES3BF065700010CFD_g, TRAES3BF066000030CFD_g, TRAES3BF066700040CFD_g, TRAES3BF066700050CFD_g, TRAES3BF066700060CFD_g, TRAES3BF066700070CFD_g, TRAES3BF066700080CFD_g, TRAES3BF066700090CFD_g, TRAES3BF066700100CFD_g, TRAES3BF066700110CFD_g, TRAES3BF066700120CFD_g, TRAES3BF067800040CFD_g, TRAES3BF067800210CFD_g, TRAES3BF067800300CFD_g, TRAES3BF071300050CFD_g, TRAES3BF073300150CFD_g, TRAES3BF073600070CFD_g, TRAES3BF073700040CFD_g, TRAES3BF074500060CFD_g, TRAES3BF074800010CFD_g, TRAES3BF075600030CFD_g, TRAES3BF077500050CFD_g, TRAES3BF077600090CFD_g, TRAES3BF078000020CFD_g, TRAES3BF078000050CFD_g,
TRAES3BF078000060CFD_g, TRAES3BF078400020CFD_g, TRAES3BF078500030CFD_g, TRAES3BF078500070CFD_g, TRAES3BF078500250CFD_g, TRAES3BF078500330CFD_g, TRAES3BF080500050CFD_g, TRAES3BF081300070CFD_g, TRAES3BF082200010CFD_g, TRAES3BF084900020CFD_g, TRAES3BF085700020CFD_g, TRAES3BF085800050CFD_g, TRAES3BF086600020CFD_g, TRAES3BF088500040CFD_g, TRAES3BF090300130CFD_g, TRAES3BF090400020CFD_g, TRAES3BF090600010CFD_g, TRAES3BF090800040CFD_g, TRAES3BF091100090CFD_g, TRAES3BF091400110CFD_g, TRAES3BF091900100CFD_g, TRAES3BF092100090CFD_g, TRAES3BF093200170CFD_g, TRAES3BF098400020CFD_g, TRAES3BF098800030CFD_TG,
TRAES3BF098900020CFD_g, TRAES3BF099900110CFD_g, TRAES3BF100000010CFD_g, TRAES3BF100100090CFD_g, TRAES3BF100300010CFD_g, TRAES3BF101400040CFD_g, TRAES3BF102700030CFD_g, TRAES3BF104000020CFD_g, TRAES3BF105800010CFD_g, TRAES3BF107400010CFD_g, TRAES3BF110400010CFD_g, TRAES3BF110600010CFD_g, TRAES3BF111300020CFD_g, TRAES3BF111600070CFD_g, TRAES3BF112700030CFD_g, TRAES3BF113200180CFD_g, TRAES3BF117100160CFD_g, TRAES3BF117800040CFD_g, TRAES3BF123100010CFD_g, TRAES3BF128500150CFD_g, TRAES3BF136000050CFD_g, TRAES3BF136100020CFD_g, TRAES3BF136200020CFD_g, TRAES3BF136700010CFD_g, TRAES3BF137100020CFD_g,
TRAES3BF140800010CFD_g, TRAES3BF144700020CFD_g, TRAES3BF151500020CFD_g, TRAES3BF151500040CFD_g, TRAES3BF156400020CFD_g, TRAES3BF160500020CFD_g, TRAES3BF168400300CFD_g, TRAES3BF180700020CFD_g, TRAES3BF186500010CFD_RG, TRAES3BF186500020CFD_RG, TRAES3BF186900020CFD_g, TRAES3BF249900010CFD_g, TRAES3BF267200020CFD_g, TRAES3BF270400010CFD_g, TRAES3BF275600010CFD_RG, TRAES3BF278300030CFD_g, TRAES3BF279000060CFD_g, Traes_1AL_020FE13E5, Traes_1AL_039C1D96D, Traes_1AL_0BAA20B76, Traes_1AL_22341B3351, Traes_1AL_25D27E7E2, Traes_1AL_2D33A18FA, Traes_1AL_2DEFEB104, Traes_1AL_32D5F65DE,
Traes_1AL_33B8C72D0, Traes_1AL_38CE2200B, Traes_1AL_4A566CB1C, Traes_1AL_4BF6C25E1, Traes_1AL_4F32E27EA, Traes_1AL_5830C381D, Traes_1AL_59865C6CB, Traes_1AL_59F8EBE4D, Traes_1AL_5B8FF7FE2, Traes_1AL_5FFFBAB47, Traes_1AL_6241C7A36, Traes_1AL_6FE68F3A5, Traes_1AL_70F3FF07D, Traes_1AL_718B6291D, Traes_1AL_765B8D887, Traes_1AL_78C449772, Traes_1AL_7C1F1853B, Traes_1AL_7CCF11882, Traes_1AL_8BC6D02D3, Traes_1AL_8C0966B88, Traes_1AL_8EF2B803D, Traes_1AL_968B97E50, Traes_1AL_9726BE575, Traes_1AL_9CF44F05F, Traes_1AL_9E391FBD5,
Traes_1AL_A090775E5, Traes_1AL_A456409C8, Traes_1AL_A4B5C1474, Traes_1AL_AFECF052B, Traes_1AL_B5BA156DC, Traes_1AL_B649BCDF6, Traes_1AL_C64C85707, Traes_1AL_D8FE82B94, Traes_1AL_DD4604320, Traes_1AL_E12BF1698, Traes_1AL_E5C3EB7F0, Traes_1AL_EB198861F, Traes_1AL_EC1C72505, Traes_1AL_F245CC03B, Traes_1AL_F3779FF19, Traes_1AL_F865B9A4A, Traes_1AL_FB0466848, Traes_1AL_FBEE851D3, Traes_1AS_0988B4273, Traes_1AS_106ED8AD4, Traes_1AS_1F9F14708, Traes_1AS_25FF0AAEF, Traes_1AS_271D545FA, Traes_1AS_36AF74187, Traes_1AS_3CA8D36FB,
Traes_1AS_5DE9A16CD, Traes_1AS_64B6C30861, Traes_1AS_68C560D6D, Traes_1AS_7099B0B7E1, Traes_1AS_7350AC7C8, Traes_1AS_A25EED9EA, Traes_1AS_A8BA1F20D, Traes_1AS_C516284BE, Traes_1AS_C8A8A4118, Traes_1AS_E14F4EB86, Traes_1AS_E27ECC022, Traes_1AS_EBE11138A, Traes_1AS_F68FB3FF3, Traes_1BL_0577438E2, Traes_1BL_0B07001DA, Traes_1BL_0DC9E75CF, Traes_1BL_19461CF60, Traes_1BL_1C2281DB6, Traes_1BL_29510511D, Traes_1BL_350B2613F, Traes_1BL_369772869, Traes_1BL_3CDF14D7C, Traes_1BL_41EFD5242, Traes_1BL_469FA45C6, Traes_1BL_4F70898B6,
Traes_1BL_5E6348229, Traes_1BL_5F5FD0364, Traes_1BL_627D564A9, Traes_1BL_6C424F111, Traes_1BL_73765C187, Traes_1BL_7452486C9, Traes_1BL_78443376F, Traes_1BL_7AC0F4D0B, Traes_1BL_82507217C, Traes_1BL_8575F8823, Traes_1BL_884FA4347, Traes_1BL_8B700D907, Traes_1BL_94AD6D467, Traes_1BL_A1264C411, Traes_1BL_A35695001, Traes_1BL_A5CC574CF, Traes_1BL_AB43A4F9A, Traes_1BL_C2C83A846, Traes_1BL_CADC54213, Traes_1BL_DC5F376A2, Traes_1BL_DF78E98F6, Traes_1BL_FD25E32FE, Traes_1BS_06F3A2D5D, Traes_1BS_0CDA191A1, Traes_1BS_17AD11368,
Traes_1BS_20DB6A3F2, Traes_1BS_27C0A23DB, Traes_1BS_2E8EE06AF, Traes_1BS_32E191808, Traes_1BS_3FADAD34F, Traes_1BS_416AA448E, Traes_1BS_44C7DCE78, Traes_1BS_51D0630EC, Traes_1BS_573322FF1, Traes_1BS_66A76DFC2, Traes_1BS_6C09E2E24, Traes_1BS_7F3F0F4EE, Traes_1BS_8BE40563C, Traes_1BS_8C2333D11, Traes_1BS_9AD3B3BE2, Traes_1BS_B61A9061D, Traes_1BS_BC261B717, Traes_1BS_BCC3BFEBA, Traes_1BS_C03FFF7DF, Traes_1BS_C1367433E, Traes_1BS_EEE51F4ED, Traes_1BS_EF9B74CB5, Traes_1BS_F87AE2D70, Traes_1DL_018115A59, Traes_1DL_09806EAD5,
Traes_1DL_266F0C7CE, Traes_1DL_3132E9CF6, Traes_1DL_325871241, Traes_1DL_41E7D2C4E, Traes_1DL_469DA1BF5, Traes_1DL_5DA82BD3E, Traes_1DL_645A2ECC0, Traes_1DL_6774DC69B, Traes_1DL_6FC2A3EE3, Traes_1DL_7A03EA9D0, Traes_1DL_95482CC1B, Traes_1DL_9E700497C, Traes_1DL_A083A3297, Traes_1DL_A332C35A8, Traes_1DL_ADE4D3637, Traes_1DL_AEAD05C5F, Traes_1DL_B38CFA350, Traes_1DL_B63372E46, Traes_1DL_BAED655BD, Traes_1DL_C100B5557, Traes_1DL_ED54F5B27, Traes_1DL_F66AAF892, Traes_1DS_1042893C3, Traes_1DS_229E4DD1C, Traes_1DS_244368E9A,
Traes_1DS_2D7318549, Traes_1DS_35954E987, Traes_1DS_390A3F5B1, Traes_1DS_3A4967C07, Traes_1DS_3C19E6131, Traes_1DS_54B3EABE1, Traes_1DS_70BCC8A8C, Traes_1DS_71FC77DBB, Traes_1DS_7D5AC724D, Traes_1DS_9E77B6283, Traes_1DS_B282DDC2B, Traes_1DS_C0817DF08, Traes_1DS_D1CE546A2, Traes_1DS_FD3F65B05, Traes_1DS_FD8511876, Traes_2AL_027758FFE, Traes_2AL_053EF8B61, Traes_2AL_0A7C96966, Traes_2AL_0ADBF3D27, Traes_2AL_1E7A00DC5, Traes_2AL_1FA49CAC2, Traes_2AL_1FFE70BD0, Traes_2AL_236251E71, Traes_2AL_297B9C00F, Traes_2AL_311B57CA4,
Traes_2AL_3341560A9, Traes_2AL_3808C9EC7, Traes_2AL_382753C7E, Traes_2AL_3B49FB6D4, Traes_2AL_3CC660E21, Traes_2AL_3F84846F1, Traes_2AL_41D3735541, Traes_2AL_454BAD62F, Traes_2AL_4A429237D, Traes_2AL_4AECC2E21, Traes_2AL_4F71A8FB4, Traes_2AL_549D005B7, Traes_2AL_54DB61AA5, Traes_2AL_566FC8E6B, Traes_2AL_59959C979, Traes_2AL_5B6D378D4, Traes_2AL_5DC1B4A0F, Traes_2AL_5FA3B47E7, Traes_2AL_606B35A92, Traes_2AL_666CD05C0, Traes_2AL_688678052, Traes_2AL_69CC92E45, Traes_2AL_8795F0E87, Traes_2AL_8DF89AA72, Traes_2AL_902C00B08,
Traes_2AL_91E6A8ED6, Traes_2AL_9266378A9, Traes_2AL_9AECF40D3, Traes_2AL_9B8C2A84D, Traes_2AL_A4B171C30, Traes_2AL_A85313383, Traes_2AL_ABC8C53D9, Traes_2AL_B25331E87, Traes_2AL_B50371043, Traes_2AL_B6F5BDC79, Traes_2AL_BD0C7A9A5, Traes_2AL_BDB97A5BA, Traes_2AL_C4C92DC75, Traes_2AL_C6F2FA817, Traes_2AL_C76F4E089, Traes_2AL_C853D1E7F, Traes_2AL_D3B2C21A7, Traes_2AL_D57BC54C9, Traes_2AL_D8CE492B7, Traes_2AL_DF6889ED1, Traes_2AL_DF702666E, Traes_2AL_E7D1C8AA5, Traes_2AL_F39CAB37B, Traes_2AL_FE47D9C86, Traes_2AS_06B305ADA,
Traes_2AS_09817C059, Traes_2AS_0C87833C6, Traes_2AS_109B29543, Traes_2AS_1475F8BDB, Traes_2AS_157D5D836, Traes_2AS_1A307CE26, Traes_2AS_20F68A948, Traes_2AS_2797ACA72, Traes_2AS_2B95E681C, Traes_2AS_2F998802A, Traes_2AS_35F27A9E7, Traes_2AS_36A0A056A, Traes_2AS_36F44A53A, Traes_2AS_3D6DEF2C5, Traes_2AS_3F458D2CF, Traes_2AS_3FBE45290, Traes_2AS_45F4F06FB, Traes_2AS_4FE661410, Traes_2AS_55BD046C1, Traes_2AS_5A921E630, Traes_2AS_737B8B16E, Traes_2AS_786CFD895, Traes_2AS_7A4976FA9, Traes_2AS_7AD313555, Traes_2AS_82C2CEDBE,
Traes_2AS_95724269A, Traes_2AS_A5F3B0DDB, Traes_2AS_ABEE97E5C, Traes_2AS_B396948F5, Traes_2AS_BAFF25B18, Traes_2AS_BBDB88B17, Traes_2AS_C042358AB, Traes_2AS_C407071E4, Traes_2AS_D23AA7200, Traes_2AS_D35789679, Traes_2AS_D920A2147, Traes_2AS_E7FED0F00, Traes_2AS_EA89CC3DF, Traes_2AS_F89BE725A, Traes_2AS_FEB84B3FC, Traes_2BL_01FC4C993, Traes_2BL_02E18EAFA, Traes_2BL_0577438E2, Traes_2BL_059F3503B, Traes_2BL_07AD14DF5, Traes_2BL_0899414CC, Traes_2BL_097A7B03D, Traes_2BL_0E87D8729, Traes_2BL_137976704, Traes_2BL_163E881AA

Regulon: Traes_1AL_A4B5C1474 targets
